UDP-N-acetyl-alpha-D-glucosamine biosynthesis in Streptomyces murinus

Class: Nucleotide-sugar biosynthesis. Proteins placed by automatic annotation (unreviewed entries).

Sub-pathway: UDP-N-acetyl-alpha-D-glucosamine from N-acetyl-alpha-D-glucosamine 1-phosphate
Step 1 of 1: UDP-N-acetylglucosamine diphosphorylase (EC 2.7.7.23); glucosamine-1-phosphate N-acetyltransferase (EC 2.3.1.157). Genes: glmU (HDA42_003284, A0A7W3RLI0)
  N-acetyl-alpha-D-glucosamine 1-phosphate + UTP + H(+) = UDP-N-acetyl-alpha-D-glucosamine + diphosphate [RHEA:13509]
  alpha-D-glucosamine 1-phosphate + acetyl-CoA = N-acetyl-alpha-D-glucosamine 1-phosphate + CoA + H(+) [RHEA:13725]
